Klf1
Organism: Mus musculus (translated from human by orthology)
Evidence: text mining, prediction, high-throughput screens or automatic expansion of pathway diagrams; not curated as such by hand
Identifier: A0A6I8MWY6

Text-mined or predicted regulation:
- Atm (Serine-protein kinase ATM) acts on Klf1 [NetworKIN; PMID 17570479]
- Prkdc (DNA-dependent protein kinase catalytic subunit) acts on Klf1 [NetworKIN; PMID 17570479]
- Smarcc1 (SWI/SNF complex subunit SMARCC1) induces transcription of Klf1 [ENCODE-distal, GEREDB; PMID 11018012, 9778250]
- Fli1 (Friend leukemia integration 1 transcription factor) induces transcription of Klf1 [ExTRI; PMID 12556498]
- Klf1 induces transcription of Klf1 [ExTRI; PMID 12556498]
- Smad5 (SMAD family member 5) induces transcription of Klf1 [ExTRI; PMID 22705548]
- Smad6 (SMAD family member 6) induces transcription of Klf1 [ExTRI; PMID 22705548]
- Transcription factors without a cited paper, each regulates transcription of Klf1: Atf3, Batf, Cebpb, Chd2, E2f6, Ebf1, Ep300, Fos, Fosl1, Fosl2, Hdac2, Hnf4a, Jun, Junb, Jund, Mafk, Max, Mxi1, Pax5, Rad21, Rfx5, Sin3a, Smc3, Sp1, Spi1, Tbp, Tcf12, Tcf4, Usf1 [ENCODE-distal]; Ctcf, Egr1 [ENCODE-distal, PAZAR, DoRothEA confidence D]; Foxp1, Tfap2c, Vdr [PAZAR, DoRothEA confidence D]; Stat1 [JASPAR, PAZAR, DoRothEA confidence C]; Tal1 [ENCODE-proximal]; Tfdp1, Thap1, Zfp644 [ReMap, DoRothEA confidence D]